Glycolate biosynthesis in Candidatus Thiodiazotropha endoloripes

Class: Organic acid metabolism. Proteins placed by automatic annotation (unreviewed entries).

Sub-pathway: glycolate from 2-phosphoglycolate
Step 1 of 1: phosphoglycolate phosphatase (EC 3.1.3.18). Genes: A3196_02915 (A0A1E2UUM2)
  2-phosphoglycolate + H2O = glycolate + phosphate [RHEA:14369]
